Isopentenyl diphosphate biosynthesis via DXP pathway in Brevibacterium yomogidense

Class: Isoprenoid biosynthesis. Proteins placed by automatic annotation (unreviewed entries).

Sub-pathway: isopentenyl diphosphate from 1-deoxy-D-xylulose 5-phosphate
Step 1 of 6: 1-deoxy-D-xylulose-5-phosphate reductoisomerase (EC 1.1.1.267). Genes: dxr (FM105_11415, A0A1X6XJU1)
  2-C-methyl-D-erythritol 4-phosphate + NADP(+) = 1-deoxy-D-xylulose 5-phosphate + NADPH + H(+) [RHEA:13717]
Step 2 of 6: 2-C-methyl-D-erythritol 4-phosphate cytidylyltransferase (EC 2.7.7.60). Genes: ispD (FM105_13005, A0A1X6XMZ2)
  2-C-methyl-D-erythritol 4-phosphate + CTP + H(+) = 4-CDP-2-C-methyl-D-erythritol + diphosphate [RHEA:13429]
Step 3 of 6: 4-(cytidine 5'-diphospho)-2-C-methyl-D-erythritol kinase (EC 2.7.1.148). Genes: ispE (FM105_04105, A0A1X6X5T2)
  4-CDP-2-C-methyl-D-erythritol + ATP = 4-CDP-2-C-methyl-D-erythritol 2-phosphate + ADP + H(+) [RHEA:18437]
Step 4 of 6: 2-C-methyl-D-erythritol 2,4-cyclodiphosphate synthase (EC 4.6.1.12). Genes: ispF (FM105_13000, A0A1X6XNB6)
  4-CDP-2-C-methyl-D-erythritol 2-phosphate = 2-C-methyl-D-erythritol 2,4-cyclic diphosphate + CMP [RHEA:23864]
Step 5 of 6: (E)-4-hydroxy-3-methylbut-2-enyl-diphosphate synthase (flavodoxin) (EC 1.17.7.3). Genes: ispG (FM105_11425, A0A1X6XM41)
  (2E)-4-hydroxy-3-methylbut-2-enyl diphosphate + oxidized [flavodoxin] + H2O + 2 H(+) = 2-C-methyl-D-erythritol 2,4-cyclic diphosphate + reduced [flavodoxin] [RHEA:43604]
Step 6 of 6: 4-hydroxy-3-methylbut-2-enyl diphosphate reductase (EC 1.17.7.4). Genes: ispH (FM105_03495, A0A1X6X2Y6)
  isopentenyl diphosphate + 2 oxidized [2Fe-2S]-[ferredoxin] + H2O = (2E)-4-hydroxy-3-methylbut-2-enyl diphosphate + 2 reduced [2Fe-2S]-[ferredoxin] + 2 H(+) [RHEA:24488]
  dimethylallyl diphosphate + 2 oxidized [2Fe-2S]-[ferredoxin] + H2O = (2E)-4-hydroxy-3-methylbut-2-enyl diphosphate + 2 reduced [2Fe-2S]-[ferredoxin] + 2 H(+) [RHEA:24825]
